UMP biosynthesis via salvage pathway in Microvirga aerophila

Class: Pyrimidine metabolism. Proteins placed by automatic annotation (unreviewed entries).

Sub-pathway: UMP from uracil
Step 1 of 1: uracil phosphoribosyltransferase (EC 2.4.2.9). Genes: upp (MAE02_36200, A0A512BVD6)
  UMP + diphosphate = 5-phospho-alpha-D-ribose 1-diphosphate + uracil [RHEA:13017]
